L-methionine biosynthesis via de novo pathway in Cairina moschata

Class: Amino-acid biosynthesis. Proteins placed by automatic annotation (unreviewed entries).

Sub-pathway: L-methionine from L-homocysteine (MetH route)
Step 1 of 1: methionine synthase (EC 2.1.1.13). Genes: ENSCMMG00000001288.1 (A0A8C3B5H2)
  (6S)-5-methyl-5,6,7,8-tetrahydrofolate + L-homocysteine = (6S)-5,6,7,8-tetrahydrofolate + L-methionine [RHEA:11172]

Not placed at a step:
Other members. Genes: ENSCMMG00000004977.1 (A0A8C3BM72)
